MapMan bin: Vesicle trafficking > multi-pathway trafficking regulation > clathrin coated vesicle (CCV) machinery > CCV accessory factor activities > clathrin assembly protein (AP180)
Species: Lotus japonicus
Database: MapMan bin assignment (MapMan store resource 543)
Identifier: 22.5.1.8.1
Parent bin: Vesicle trafficking > multi-pathway trafficking regulation > clathrin coated vesicle (CCV) machinery > CCV accessory factor activities

Genes assigned to this bin (1):
- lotjagi6g1v0022100
